Riboflavin biosynthesis in Chondrus crispus

Class: Cofactor biosynthesis. Proteins placed by automatic annotation (unreviewed entries).

Sub-pathway: 5-amino-6-(D-ribitylamino)uracil from GTP
Step 1 of 4: GTP cyclohydrolase II (EC 3.5.4.25). Genes: CHC_T00001056001 (R7QKR0)
  GTP + 4 H2O = 2,5-diamino-6-hydroxy-4-(5-phosphoribosylamino)-pyrimidine + formate + 2 phosphate + 3 H(+) [RHEA:23704]

Sub-pathway: riboflavin from 2-hydroxy-3-oxobutyl phosphate and 5-amino-6-(D-ribitylamino)uracil
Step 1 of 2: 6,7-dimethyl-8-ribityllumazine synthase (EC 2.5.1.78). Genes: CHC_T00007345001 (R7QUU9)
  (2S)-2-hydroxy-3-oxobutyl phosphate + 5-amino-6-(D-ribitylamino)uracil = 6,7-dimethyl-8-(1-D-ribityl)lumazine + phosphate + 2 H2O + H(+) [RHEA:26152]
